# Lysine degradation - Aquipseudomonas alcaligenes
KEGG pathway palc00310
Organism: Aquipseudomonas alcaligenes (Prokaryotes > Bacteria > other Gammaproteobacteria > Aquipseudomonas)
The steps and any description are KEGG's general ones. This genome's genes are matched to them by orthology.
Only part of this genome's gene assignments is listed here.
Class: Metabolism > Amino acid metabolism

Reactions:
- 5-Aminopentanoate <=> 5-Oxopentanoate. 5-Aminopentanoate + 2-Oxoglutarate <=> 5-Oxopentanoate + L-Glutamate (R02274, EC 2.6.1.48). Catalysed by 5-aminovalerate/4-aminobutyrate aminotransferase: A0T30_02720.
- 5-Oxopentanoate <=> Glutarate. 5-Oxopentanoate + NAD+ + H2O <=> Glutarate + NADH + H+ (R02401, EC 1.2.1.20). Catalysed by succinate-semialdehyde dehydrogenase / glutarate-semialdehyde dehydrogenase: gabD (A0T30_02725).
- Glutaryl-CoA => Crotonoyl-CoA. Glutaryl-CoA + Electron-transferring flavoprotein <=> Crotonoyl-CoA + Reduced electron-transferring flavoprotein + CO2 (R02488, EC 1.3.8.6). Catalysed by glutaryl-CoA dehydrogenase: A0T30_02785.
- Crotonoyl-CoA => (S)-3-Hydroxybutanoyl-CoA. (S)-3-Hydroxybutanoyl-CoA <=> Crotonoyl-CoA + H2O (R03026, EC 4.2.1.17). Catalysed by 3-hydroxyacyl-CoA dehydrogenase / enoyl-CoA hydratase / 3-hydroxybutyryl-CoA epimerase: A0T30_14095; 3-hydroxyacyl-CoA dehydrogenase / enoyl-CoA hydratase / 3-hydroxybutyryl-CoA epimerase / enoyl-CoA isomerase: fadB (A0T30_14515).
- (S)-3-Hydroxybutanoyl-CoA <=> Acetoacetyl-CoA. (S)-3-Hydroxybutanoyl-CoA + NAD+ <=> Acetoacetyl-CoA + NADH + H+ (R01975, EC 1.1.1.35). Catalysed by 3-hydroxyacyl-CoA dehydrogenase / enoyl-CoA hydratase / 3-hydroxybutyryl-CoA epimerase: A0T30_14095; 3-hydroxyacyl-CoA dehydrogenase / enoyl-CoA hydratase / 3-hydroxybutyryl-CoA epimerase / enoyl-CoA isomerase: fadB.
- Acetoacetyl-CoA => Acetyl-CoA. 2 Acetyl-CoA <=> CoA + Acetoacetyl-CoA (R00238, EC 2.3.1.9). Catalysed by acetyl-CoA C-acetyltransferase: A0T30_07485, A0T30_14100, A0T30_18045.
- L-Lysine <=> D-Lysine (R00460, EC 5.1.1.10). Catalysed by amino-acid racemase: A0T30_16845.
- Delta1-Piperideine-2-carboxylate => L-Pipecolate. L-Pipecolate + NADP+ <=> Delta1-Piperideine-2-carboxylate + NADPH + H+ (R02203, EC 1.5.1.21). Catalysed by delta1-piperideine-2-carboxylate reductase: A0T30_01530.
- [Dihydrolipoyllysine-residue succinyltransferase] S-glutaryldihydrolipoyllysine => Glutaryl-CoA. Glutaryl-CoA + Enzyme N6-(dihydrolipoyl)lysine <=> CoA + [Dihydrolipoyllysine-residue succinyltransferase] S-glutaryldihydrolipoyllysine (R02571, EC 2.3.1.61). Catalysed by 2-oxoglutarate dehydrogenase E2 component (dihydrolipoamide succinyltransferase): A0T30_11985.
- Enzyme N6-(dihydrolipoyl)lysine => Enzyme N6-(lipoyl)lysine. Enzyme N6-(dihydrolipoyl)lysine + NAD+ <=> Enzyme N6-(lipoyl)lysine + NADH + H+ (R07618, EC 1.8.1.4). Catalysed by dihydrolipoyl dehydrogenase: A0T30_11990.
- 5-Aminopentanal => 5-Aminopentanoate. 5-Aminopentanal + NAD+ + H2O <=> 5-Aminopentanoate + NADH + H+ (R12215, EC 1.2.1.19). Catalysed by aminobutyraldehyde dehydrogenase: A0T30_07035, A0T30_07065.
